EMBL GEMs Bacillus eiseniae FJAT 2352: Fatty Acid Degradation
Organism: Bacillus eiseniae FJAT 2352
3 reactions and 10 genes.
The model file names no subsystems; reactions are grouped by the subsystem or pathway that their identifiers have in BiGG, VMH, KEGG or MetaCyc, so a group may be only a fragment of its pathway.

1. Acyl-CoA dehydrogenase (butanoyl-CoA), EC 1.3.99.2
   Crotonoyl-CoA + H+ + NADH => Butanoyl-CoA + NAD+  (cytosol)
   Genes: WP_066189096.1 or WP_066189099.1 or WP_066190400.1 or WP_066195024.1 or WP_066201287.1

2. Acyl-CoA dehydrogenase (hexanoyl-CoA), EC 1.3.1.44
   H+ + Trans-Hex-2-enoyl-CoA + NADH => Hexanoyl-CoA (n-C6:0CoA) + NAD+  (cytosol)
   Genes: WP_066189096.1 or WP_066189099.1

3. Fatty acid  CoA ligase  tetradecanoate
   ATP + CoA + Tetradecanoate (n-C14:0) => AMP + Diphosphate + Tetradecanoyl-CoA (n-C14:0CoA)  (cytosol)
   Genes: WP_066191529.1 or WP_066194413.1 or WP_066195911.1 or WP_066197545.1 or WP_066198649.1

Genes: WP_066189096.1, WP_066189099.1, WP_066190400.1, WP_066195024.1, WP_066201287.1, WP_066191529.1, WP_066194413.1, WP_066195911.1, WP_066197545.1, WP_066198649.1